Glycine biosynthesis in Dellaglioa algida DSM 15638

Class: Amino-acid biosynthesis. Proteins placed by automatic annotation (unreviewed entries).

Sub-pathway: glycine from L-serine
Step 1 of 1: glycine hydroxymethyltransferase (EC 2.1.2.1). Genes: glyA (FC66_GL000726, A0A0R1HIT0)
  (6R)-5,10-methylene-5,6,7,8-tetrahydrofolate + glycine + H2O = (6S)-5,6,7,8-tetrahydrofolate + L-serine [RHEA:15481]
